One subsystem of Gut microbiome atlas model msp_0508, a genome-scale metabolic model of unclassified Bacteroidales (metagenomic species pangenome msp_0508): 19 reactions.
The model file names no subsystems; reactions are grouped by the subsystem or pathway that their identifiers have in BiGG, VMH, KEGG or MetaCyc, so a group may be only a fragment of its pathway.

1. 5-Aminolevulinate hydro-lyase(adding 5-aminolevulinate and, EC 4.2.1.24
   2 5-Aminolevulinate => 2 H2O + H+ + Porphobilinogen  (cytosol)

2. Porphobilinogen ammonia-lyase (polymerizing), EC 2.5.1.61, 4.3.1.8
   H2O + 4 Porphobilinogen => 4 NH3 + Hydroxymethylbilane  (cytosol)

3. Hydroxymethylbilane hydro-lyase(cyclizing), EC 4.2.1.75
   Hydroxymethylbilane <=> H2O + UroporphyrinogenIII  (cytosol)

4. S-Adenosyl-L-methionine:uroporphyrin-III C-methyltransferase, EC 2.1.1.107
   2 S-Adenosyl-L-methionine + UroporphyrinogenIII <=> 2 S-Adenosyl-homocysteine + 2 H+ + Precorrin 2  (cytosol)

5. S-adenosyl-L-methionine:precorrin-4 C11 methyltransferase, EC 2.1.1.133
   S-Adenosyl-L-methionine + Precorrin 4 <=> S-Adenosyl-homocysteine + H+ + Precorrin 5  (cytosol)

6. cobalt-precorrin-4 methyltransferase, EC 2.1.1.133
   S-Adenosyl-L-methionine + Cobalt-precorrin 4 <=> S-Adenosyl-homocysteine + Cobalt-precorrin 5  (cytosol)

7. (S)-4-Amino-5-oxopentanoate 4,5-aminomutase, EC 5.4.3.8
   5-Aminolevulinate <=> L-Glutamate1-semialdehyde  (cytosol)

8. L-glutamate-semialdehyde: NADP+, EC 1.2.1.70
   NADPH + H+ + L-Glutamyl-tRNA-Glu <=> NADP + L-Glutamate1-semialdehyde + tRNA-Glu  (cytosol)

9. L-Glutamate:tRNA(Glu) ligase (AMP-forming), EC 6.1.1.17, 6.1.1.24
   ATP + L-Glutamate + H+ + tRNA-Glu => PPi + AMP + L-Glutamyl-tRNA-Glu  (cytosol)

10. S-Adenosyl-L-methionine:uroporphyrin-III C-methyltransferase, EC 4.99.1.4
   2 H+ + Siroheme => Sirohydrochlorin + Fe2+  (cytosol)

11. S-Adenosyl-L-methionine:uroporphyrin-III C-methyltransferase, EC 1.3.1.76, 2.1.1.107
   NADH + H+ + Sirohydrochlorin => NAD + Precorrin 2  (cytosol)

12. Protoporphyrin ferro-lyase, EC 4.99.1.1
   Protoporphyrin + Fe2+ => Heme + 2 H+  (cytosol)

13. Nicotinate-nucleotide:dimethylbenzimidazole, EC 2.4.2.21
   Nicotinate ribonucleotide + Dimethylbenzimidazole <=> H+ + Niacin + alpha-Ribazole 5'-phosphate  (cytosol)

14. alpha-ribazole 5-phosphate phosphatase, EC 3.1.3.73
   H2O + alpha-Ribazole 5'-phosphate => Phosphate + H+ + alpha-Ribazole  (cytosol)

15. Adenosyl cobinamide kinase, EC 2.7.1.156
   ADP + H+ + Adenosyl cobinamide phosphate => ATP + Adenosyl cobinamide  (cytosol)

16. Adenosyl cobinamide phosphate guanyltransferase, EC 2.7.7.62
   GTP + H+ + Adenosyl cobinamide phosphate <=> PPi + Adenosylcobinamide-GDP  (cytosol)

17. adenosylcobyric acid synthase (glutamine-hydrolysing), EC 6.3.5.10
   4 H2O + 4 ATP + 4 L-Glutamine + Adenosyl cobyrinate diamide <=> 4 ADP + 4 Phosphate + 4 L-Glutamate + 4 H+ + Adenosylcobyric acid  (cytosol)

18. rxn04413, EC 2.7.1.156
   GDP + H+ + Adenosyl cobinamide phosphate => GTP + Adenosyl cobinamide  (cytosol)

19. coproporphyrinogen-III:S-adenosyl-L-methionine, EC 1.3.99.22
   2 S-Adenosyl-L-methionine + CoproporphyrinogenIII <=> 2 CO2 + 2 L-Methionine + ProtoporphyrinogenIX + 2 5'-Deoxyadenosine  (cytosol)

Subsystem: Porphyrin and chlorophyll metabolism